IMP biosynthesis via salvage pathway in Lactobacillus hamsteri DSM 5661 = JCM 6256

Class: Purine metabolism. Proteins placed by automatic annotation (unreviewed entries).

Sub-pathway: IMP from hypoxanthine
Step 1 of 1: hypoxanthine phosphoribosyltransferase (EC 2.4.2.8). Genes: FC39_GL001378 (A0A0R1YFA2), FC39_GL001140 (A0A0R1YGY6)
  GMP + diphosphate = guanine + 5-phospho-alpha-D-ribose 1-diphosphate [RHEA:25424]
  IMP + diphosphate = hypoxanthine + 5-phospho-alpha-D-ribose 1-diphosphate [RHEA:17973]
